Protein biosynthesis > organelle machinery > plastidial ribosome > small ribosomal subunit proteome > component psRPS5
Amborella trichopoda, MapMan bin assignment (PLAZA 5.0)

Identifier: 17.7.2.2.5
Parent bin: Protein biosynthesis > organelle machinery > plastidial ribosome > small ribosomal subunit proteome

Genes assigned to this bin (1):
- ATR0217G013
